Sme2.5_02331.1_g00001.1 targets
Solanum melongena, PlantRegMap

Method: promoter scan with the factor's binding motif, no further support

Genes with the motif in their promoter (681):
Sme2.5_00900.1_g00005.1, Sme2.5_02658.1_g00003.1, Sme2.5_16220.1_g00001.1, Sme2.5_24294.1_g00002.1, Sme2.5_00844.1_g00011.1, Sme2.5_00992.1_g00018.1, Sme2.5_15472.1_g00001.1, Sme2.5_03333.1_g00009.1, Sme2.5_00116.1_g00020.1, Sme2.5_00533.1_g00013.1, Sme2.5_12388.1_g00002.1, Sme2.5_10381.1_g00001.1, Sme2.5_09246.1_g00001.1, Sme2.5_01558.1_g00005.1, Sme2.5_02010.1_g00006.1, Sme2.5_15125.1_g00003.1, Sme2.5_03992.1_g00009.1, Sme2.5_01452.1_g00006.1, Sme2.5_07148.1_g00001.1, Sme2.5_00412.1_g00007.1, Sme2.5_00838.1_g00006.1, Sme2.5_00136.1_g00019.1, Sme2.5_07966.1_g00003.1, Sme2.5_00430.1_g00013.1, Sme2.5_04679.1_g00004.1,
Sme2.5_08527.1_g00005.1, Sme2.5_10740.1_g00002.1, Sme2.5_01041.1_g00005.1, Sme2.5_09993.1_g00002.1, Sme2.5_02782.1_g00004.1, Sme2.5_00344.1_g00003.1, Sme2.5_01782.1_g00006.1, Sme2.5_03843.1_g00008.1, Sme2.5_02817.1_g00002.1, Sme2.5_00035.1_g00005.1, Sme2.5_00514.1_g00002.1, Sme2.5_07842.1_g00001.1, Sme2.5_05374.1_g00001.1, Sme2.5_08153.1_g00006.1, Sme2.5_02201.1_g00002.1, Sme2.5_11515.1_g00005.1, Sme2.5_15073.1_g00001.1, Sme2.5_11574.1_g00001.1, Sme2.5_04849.1_g00004.1, Sme2.5_08467.1_g00001.1, Sme2.5_01987.1_g00005.1, Sme2.5_04664.1_g00001.1, Sme2.5_06204.1_g00002.1, Sme2.5_06484.1_g00004.1, Sme2.5_03891.1_g00003.1,
Sme2.5_00287.1_g00009.1, Sme2.5_07734.1_g00003.1, Sme2.5_01788.1_g00004.1, Sme2.5_10092.1_g00002.1, Sme2.5_00297.1_g00003.1, Sme2.5_00199.1_g00008.1, Sme2.5_01270.1_g00005.1, Sme2.5_01622.1_g00005.1, Sme2.5_04046.1_g00001.1, Sme2.5_10038.1_g00001.1, Sme2.5_00702.1_g00001.1, Sme2.5_00029.1_g00012.1, Sme2.5_00638.1_g00004.1, Sme2.5_05899.1_g00004.1, Sme2.5_03222.1_g00006.1, Sme2.5_04359.1_g00003.1, Sme2.5_02547.1_g00001.1, Sme2.5_04552.1_g00002.1, Sme2.5_01548.1_g00003.1, Sme2.5_00499.1_g00027.1, Sme2.5_02874.1_g00002.1, Sme2.5_00939.1_g00008.1, Sme2.5_02517.1_g00002.1, Sme2.5_12090.1_g00002.1, Sme2.5_12888.1_g00001.1,
Sme2.5_16196.1_g00003.1, Sme2.5_05899.1_g00005.1, Sme2.5_08084.1_g00002.1, Sme2.5_01439.1_g00005.1, Sme2.5_00174.1_g00002.1, Sme2.5_01239.1_g00009.1, Sme2.5_00147.1_g00008.1, Sme2.5_19735.1_g00001.1, Sme2.5_03240.1_g00004.1, Sme2.5_08155.1_g00001.1, Sme2.5_00481.1_g00004.1, Sme2.5_12095.1_g00002.1, Sme2.5_00632.1_g00009.1, Sme2.5_02314.1_g00006.1, Sme2.5_00562.1_g00018.1, Sme2.5_01494.1_g00008.1, Sme2.5_03874.1_g00001.1, Sme2.5_04504.1_g00005.1, Sme2.5_07329.1_g00003.1, Sme2.5_00713.1_g00010.1, Sme2.5_02972.1_g00005.1, Sme2.5_10109.1_g00002.1, Sme2.5_03926.1_g00006.1, Sme2.5_01568.1_g00007.1, Sme2.5_00372.1_g00015.1,
Sme2.5_00609.1_g00016.1, Sme2.5_00397.1_g00004.1, Sme2.5_01399.1_g00004.1, Sme2.5_02960.1_g00004.1, Sme2.5_00037.1_g00004.1, Sme2.5_22824.1_g00001.1, Sme2.5_11645.1_g00003.1, Sme2.5_01559.1_g00005.1, Sme2.5_03964.1_g00001.1, Sme2.5_01369.1_g00010.1, Sme2.5_10896.1_g00003.1, Sme2.5_01174.1_g00005.1, Sme2.5_04229.1_g00010.1, Sme2.5_00021.1_g00030.1, Sme2.5_15138.1_g00001.1, Sme2.5_05598.1_g00004.1, Sme2.5_02628.1_g00007.1, Sme2.5_00976.1_g00013.1, Sme2.5_02477.1_g00003.1, Sme2.5_04142.1_g00004.1, Sme2.5_15614.1_g00001.1, Sme2.5_02649.1_g00003.1, Sme2.5_08959.1_g00004.1, Sme2.5_24673.1_g00001.1, Sme2.5_02979.1_g00005.1,
Sme2.5_13152.1_g00001.1, Sme2.5_05381.1_g00004.1, Sme2.5_06111.1_g00002.1, Sme2.5_00076.1_g00010.1, Sme2.5_03491.1_g00004.1, Sme2.5_24896.1_g00001.1, Sme2.5_02632.1_g00002.1, Sme2.5_00526.1_g00006.1, Sme2.5_02051.1_g00001.1, Sme2.5_01446.1_g00004.1, Sme2.5_01254.1_g00006.1, Sme2.5_06308.1_g00002.1, Sme2.5_01730.1_g00004.1, Sme2.5_02182.1_g00003.1, Sme2.5_00982.1_g00012.1, Sme2.5_00664.1_g00026.1, Sme2.5_11251.1_g00002.1, Sme2.5_02090.1_g00008.1, Sme2.5_10191.1_g00001.1, Sme2.5_16653.1_g00001.1, Sme2.5_03090.1_g00008.1, Sme2.5_08569.1_g00001.1, Sme2.5_01354.1_g00011.1, Sme2.5_12368.1_g00002.1, Sme2.5_01109.1_g00004.1,
Sme2.5_00547.1_g00015.1, Sme2.5_02523.1_g00007.1, Sme2.5_09611.1_g00003.1, Sme2.5_04154.1_g00004.1, Sme2.5_02632.1_g00001.1, Sme2.5_12035.1_g00001.1, Sme2.5_07905.1_g00001.1, Sme2.5_01199.1_g00009.1, Sme2.5_06079.1_g00004.1, Sme2.5_08401.1_g00003.1, Sme2.5_04559.1_g00002.1, Sme2.5_13088.1_g00001.1, Sme2.5_11949.1_g00002.1, Sme2.5_01742.1_g00001.1, Sme2.5_20905.1_g00001.1, Sme2.5_13016.1_g00001.1, Sme2.5_13032.1_g00002.1, Sme2.5_08527.1_g00004.1, Sme2.5_00039.1_g00015.1, Sme2.5_00407.1_g00012.1, Sme2.5_04156.1_g00007.1, Sme2.5_02708.1_g00006.1, Sme2.5_01041.1_g00006.1, Sme2.5_05378.1_g00003.1, Sme2.5_17781.1_g00001.1,
Sme2.5_09702.1_g00003.1, Sme2.5_04310.1_g00004.1, Sme2.5_01898.1_g00010.1, Sme2.5_01620.1_g00013.1, Sme2.5_05563.1_g00001.1, Sme2.5_05905.1_g00001.1, Sme2.5_01141.1_g00014.1, Sme2.5_11014.1_g00002.1, Sme2.5_02758.1_g00004.1, Sme2.5_01656.1_g00014.1, Sme2.5_01461.1_g00004.1, Sme2.5_04566.1_g00002.1, Sme2.5_00505.1_g00012.1, Sme2.5_05729.1_g00002.1, Sme2.5_01171.1_g00005.1, Sme2.5_06692.1_g00006.1, Sme2.5_03732.1_g00006.1, Sme2.5_04156.1_g00006.1, Sme2.5_00499.1_g00026.1, Sme2.5_05824.1_g00001.1, Sme2.5_06871.1_g00003.1, Sme2.5_08093.1_g00001.1, Sme2.5_15957.1_g00002.1, Sme2.5_00835.1_g00011.1, Sme2.5_14343.1_g00003.1,
Sme2.5_03458.1_g00003.1, Sme2.5_00004.1_g00021.1, Sme2.5_02721.1_g00007.1, Sme2.5_00446.1_g00010.1, Sme2.5_04122.1_g00009.1, Sme2.5_04248.1_g00003.1, Sme2.5_01160.1_g00004.1, Sme2.5_05277.1_g00002.1, Sme2.5_00374.1_g00004.1, Sme2.5_08038.1_g00001.1, Sme2.5_01753.1_g00005.1, Sme2.5_10879.1_g00002.1, Sme2.5_07088.1_g00002.1, Sme2.5_02758.1_g00002.1, Sme2.5_01475.1_g00006.1, Sme2.5_00620.1_g00005.1, Sme2.5_20697.1_g00002.1, Sme2.5_13737.1_g00001.1, Sme2.5_10561.1_g00002.1, Sme2.5_00743.1_g00008.1, Sme2.5_26893.1_g00001.1, Sme2.5_10076.1_g00002.1, Sme2.5_07530.1_g00001.1, Sme2.5_03805.1_g00003.1, Sme2.5_24261.1_g00001.1,
Sme2.5_03448.1_g00005.1, Sme2.5_11589.1_g00001.1, Sme2.5_03500.1_g00004.1, Sme2.5_03531.1_g00006.1, Sme2.5_16540.1_g00001.1, Sme2.5_16069.1_g00001.1, Sme2.5_00280.1_g00010.1, Sme2.5_00642.1_g00002.1, Sme2.5_00362.1_g00003.1, Sme2.5_12418.1_g00002.1, Sme2.5_30172.1_g00001.1, Sme2.5_11508.1_g00002.1, Sme2.5_11046.1_g00003.1, Sme2.5_15954.1_g00002.1, Sme2.5_01756.1_g00005.1, Sme2.5_10675.1_g00002.1, Sme2.5_01455.1_g00010.1, Sme2.5_00407.1_g00013.1, Sme2.5_02237.1_g00006.1, Sme2.5_02211.1_g00005.1, Sme2.5_00788.1_g00007.1, Sme2.5_10109.1_g00003.1, Sme2.5_11104.1_g00001.1, Sme2.5_09121.1_g00004.1, Sme2.5_02221.1_g00009.1,
Sme2.5_02514.1_g00005.1, Sme2.5_07984.1_g00001.1, Sme2.5_00045.1_g00028.1, Sme2.5_06204.1_g00001.1, Sme2.5_00408.1_g00002.1, Sme2.5_02207.1_g00003.1, Sme2.5_08719.1_g00002.1, Sme2.5_00815.1_g00002.1, Sme2.5_04253.1_g00003.1, Sme2.5_03780.1_g00002.1, Sme2.5_00128.1_g00009.1, Sme2.5_02643.1_g00005.1, Sme2.5_01250.1_g00011.1, Sme2.5_00003.1_g00025.1, Sme2.5_01163.1_g00009.1, Sme2.5_10002.1_g00001.1, Sme2.5_02252.1_g00004.1, Sme2.5_00664.1_g00002.1, Sme2.5_00868.1_g00003.1, Sme2.5_01771.1_g00003.1, Sme2.5_00341.1_g00021.1, Sme2.5_01034.1_g00014.1, Sme2.5_00258.1_g00012.1, Sme2.5_06204.1_g00004.1, Sme2.5_03670.1_g00002.1,
Sme2.5_06417.1_g00003.1, Sme2.5_01839.1_g00004.1, Sme2.5_00297.1_g00004.1, Sme2.5_23346.1_g00001.1, Sme2.5_06794.1_g00001.1, Sme2.5_02797.1_g00005.1, Sme2.5_03016.1_g00010.1, Sme2.5_08527.1_g00007.1, Sme2.5_08256.1_g00001.1, Sme2.5_02973.1_g00010.1, Sme2.5_00502.1_g00004.1, Sme2.5_03980.1_g00002.1, Sme2.5_04239.1_g00002.1, Sme2.5_02053.1_g00002.1, Sme2.5_04772.1_g00004.1, Sme2.5_00128.1_g00008.1, Sme2.5_00016.1_g00019.1, Sme2.5_00108.1_g00018.1, Sme2.5_02888.1_g00011.1, Sme2.5_00640.1_g00008.1, Sme2.5_00634.1_g00006.1, Sme2.5_10015.1_g00002.1, Sme2.5_00157.1_g00017.1, Sme2.5_01972.1_g00001.1, Sme2.5_00842.1_g00003.1,
Sme2.5_04796.1_g00006.1, Sme2.5_18101.1_g00001.1, Sme2.5_05008.1_g00006.1, Sme2.5_03605.1_g00004.1, Sme2.5_03299.1_g00006.1, Sme2.5_02545.1_g00002.1, Sme2.5_06041.1_g00006.1, Sme2.5_10415.1_g00002.1, Sme2.5_09703.1_g00003.1, Sme2.5_03565.1_g00007.1, Sme2.5_04263.1_g00005.1, Sme2.5_00227.1_g00004.1, Sme2.5_07826.1_g00001.1, Sme2.5_29490.1_g00001.1, Sme2.5_02690.1_g00008.1, Sme2.5_02986.1_g00005.1, Sme2.5_00013.1_g00026.1, Sme2.5_03498.1_g00002.1, Sme2.5_00844.1_g00003.1, Sme2.5_00041.1_g00006.1, Sme2.5_00238.1_g00006.1, Sme2.5_07537.1_g00001.1, Sme2.5_11612.1_g00002.1, Sme2.5_08898.1_g00001.1, Sme2.5_00821.1_g00011.1,
Sme2.5_00985.1_g00003.1, Sme2.5_05313.1_g00001.1, Sme2.5_01758.1_g00008.1, Sme2.5_11938.1_g00002.1, Sme2.5_02857.1_g00003.1, Sme2.5_03592.1_g00008.1, Sme2.5_07356.1_g00002.1, Sme2.5_06577.1_g00001.1, Sme2.5_03844.1_g00001.1, Sme2.5_01844.1_g00002.1, Sme2.5_08472.1_g00002.1, Sme2.5_01290.1_g00001.1, Sme2.5_17991.1_g00001.1, Sme2.5_02183.1_g00006.1, Sme2.5_08187.1_g00006.1, Sme2.5_09337.1_g00003.1, Sme2.5_09212.1_g00004.1, Sme2.5_00847.1_g00009.1, Sme2.5_00536.1_g00013.1, Sme2.5_00799.1_g00008.1, Sme2.5_13603.1_g00001.1, Sme2.5_02385.1_g00003.1, Sme2.5_00541.1_g00012.1, Sme2.5_13280.1_g00001.1, Sme2.5_00045.1_g00005.1,
Sme2.5_03685.1_g00008.1, Sme2.5_00488.1_g00027.1, Sme2.5_09063.1_g00003.1, Sme2.5_00767.1_g00001.1, Sme2.5_02489.1_g00002.1, Sme2.5_03477.1_g00002.1, Sme2.5_01219.1_g00007.1, Sme2.5_02053.1_g00003.1, Sme2.5_07834.1_g00006.1, Sme2.5_15822.1_g00002.1, Sme2.5_07038.1_g00006.1, Sme2.5_02415.1_g00007.1, Sme2.5_02475.1_g00006.1, Sme2.5_01161.1_g00003.1, Sme2.5_05758.1_g00004.1, Sme2.5_01048.1_g00009.1, Sme2.5_00159.1_g00009.1, Sme2.5_00931.1_g00011.1, Sme2.5_01031.1_g00010.1, Sme2.5_00051.1_g00010.1, Sme2.5_03192.1_g00006.1, Sme2.5_01092.1_g00012.1, Sme2.5_00333.1_g00001.1, Sme2.5_03313.1_g00006.1, Sme2.5_07548.1_g00003.1,
Sme2.5_05684.1_g00002.1, Sme2.5_27220.1_g00002.1, Sme2.5_01299.1_g00002.1, Sme2.5_00950.1_g00011.1, Sme2.5_02690.1_g00007.1, Sme2.5_01210.1_g00009.1, Sme2.5_12512.1_g00002.1, Sme2.5_02060.1_g00007.1, Sme2.5_02755.1_g00003.1, Sme2.5_19950.1_g00001.1, Sme2.5_10748.1_g00001.1, Sme2.5_00260.1_g00001.1, Sme2.5_14239.1_g00003.1, Sme2.5_02715.1_g00004.1, Sme2.5_22702.1_g00001.1, Sme2.5_30049.1_g00001.1, Sme2.5_00036.1_g00029.1, Sme2.5_15166.1_g00002.1, Sme2.5_01110.1_g00003.1, Sme2.5_01560.1_g00004.1, Sme2.5_20804.1_g00001.1, Sme2.5_03609.1_g00005.1, Sme2.5_03347.1_g00005.1, Sme2.5_01976.1_g00002.1, Sme2.5_03687.1_g00005.1,
Sme2.5_13883.1_g00001.1, Sme2.5_11998.1_g00002.1, Sme2.5_07982.1_g00006.1, Sme2.5_01741.1_g00005.1, Sme2.5_02780.1_g00003.1, Sme2.5_04994.1_g00005.1, Sme2.5_06773.1_g00004.1, Sme2.5_03323.1_g00003.1, Sme2.5_02380.1_g00002.1, Sme2.5_03060.1_g00002.1, Sme2.5_01575.1_g00006.1, Sme2.5_12843.1_g00001.1, Sme2.5_00768.1_g00008.1, Sme2.5_14133.1_g00001.1, Sme2.5_00090.1_g00020.1, Sme2.5_01436.1_g00007.1, Sme2.5_03222.1_g00002.1, Sme2.5_00235.1_g00016.1, Sme2.5_13464.1_g00001.1, Sme2.5_02194.1_g00004.1, Sme2.5_11810.1_g00004.1, Sme2.5_12485.1_g00002.1, Sme2.5_04028.1_g00004.1, Sme2.5_02448.1_g00007.1, Sme2.5_06055.1_g00004.1,
Sme2.5_00406.1_g00008.1, Sme2.5_11028.1_g00001.1, Sme2.5_03878.1_g00002.1, Sme2.5_06553.1_g00001.1, Sme2.5_09373.1_g00001.1, Sme2.5_00769.1_g00010.1, Sme2.5_12033.1_g00002.1, Sme2.5_04610.1_g00002.1, Sme2.5_02261.1_g00008.1, Sme2.5_03472.1_g00007.1, Sme2.5_02268.1_g00001.1, Sme2.5_03854.1_g00006.1, Sme2.5_09968.1_g00002.1, Sme2.5_07846.1_g00002.1, Sme2.5_03463.1_g00004.1, Sme2.5_01000.1_g00007.1, Sme2.5_11857.1_g00001.1, Sme2.5_03199.1_g00001.1, Sme2.5_03590.1_g00008.1, Sme2.5_03284.1_g00006.1, Sme2.5_27647.1_g00001.1, Sme2.5_03640.1_g00007.1, Sme2.5_01758.1_g00003.1, Sme2.5_11530.1_g00002.1, Sme2.5_06214.1_g00005.1,
Sme2.5_06230.1_g00002.1, Sme2.5_01945.1_g00010.1, Sme2.5_00003.1_g00020.1, Sme2.5_02284.1_g00020.1, Sme2.5_21619.1_g00001.1, Sme2.5_12743.1_g00001.1, Sme2.5_10899.1_g00001.1, Sme2.5_01009.1_g00001.1, Sme2.5_04930.1_g00001.1, Sme2.5_05378.1_g00001.1, Sme2.5_00658.1_g00015.1, Sme2.5_15357.1_g00001.1, Sme2.5_02105.1_g00006.1, Sme2.5_03351.1_g00011.1, Sme2.5_00672.1_g00008.1, Sme2.5_00264.1_g00022.1, Sme2.5_09727.1_g00001.1, Sme2.5_02813.1_g00005.1, Sme2.5_09186.1_g00002.1, Sme2.5_08241.1_g00001.1, Sme2.5_04110.1_g00005.1, Sme2.5_00068.1_g00028.1, Sme2.5_16395.1_g00001.1, Sme2.5_02623.1_g00002.1, Sme2.5_00694.1_g00012.1,
Sme2.5_00264.1_g00023.1, Sme2.5_02048.1_g00006.1, Sme2.5_02627.1_g00001.1, Sme2.5_00366.1_g00015.1, Sme2.5_03674.1_g00001.1, Sme2.5_04973.1_g00002.1, Sme2.5_02178.1_g00005.1, Sme2.5_00511.1_g00010.1, Sme2.5_02178.1_g00004.1, Sme2.5_00852.1_g00012.1, Sme2.5_01563.1_g00001.1, Sme2.5_08456.1_g00003.1, Sme2.5_04556.1_g00008.1, Sme2.5_01559.1_g00004.1, Sme2.5_11400.1_g00002.1, Sme2.5_05428.1_g00007.1, Sme2.5_12271.1_g00002.1, Sme2.5_05932.1_g00004.1, Sme2.5_12927.1_g00002.1, Sme2.5_00372.1_g00014.1, Sme2.5_04123.1_g00001.1, Sme2.5_11391.1_g00001.1, Sme2.5_07846.1_g00001.1, Sme2.5_08178.1_g00002.1, Sme2.5_05284.1_g00005.1,
Sme2.5_01107.1_g00011.1, Sme2.5_06887.1_g00001.1, Sme2.5_01770.1_g00007.1, Sme2.5_03567.1_g00002.1, Sme2.5_08089.1_g00001.1, Sme2.5_13833.1_g00001.1, Sme2.5_14566.1_g00001.1, Sme2.5_15023.1_g00001.1, Sme2.5_00172.1_g00026.1, Sme2.5_00895.1_g00007.1, Sme2.5_00968.1_g00005.1, Sme2.5_00511.1_g00009.1, Sme2.5_30244.1_g00001.1, Sme2.5_17623.1_g00001.1, Sme2.5_09746.1_g00001.1, Sme2.5_00024.1_g00023.1, Sme2.5_00684.1_g00003.1, Sme2.5_10227.1_g00001.1, Sme2.5_01269.1_g00001.1, Sme2.5_03852.1_g00008.1, Sme2.5_00055.1_g00004.1, Sme2.5_02897.1_g00006.1, Sme2.5_07987.1_g00002.1, Sme2.5_06713.1_g00003.1, Sme2.5_06244.1_g00001.1,
Sme2.5_00013.1_g00033.1, Sme2.5_04481.1_g00001.1, Sme2.5_03046.1_g00012.1, Sme2.5_00763.1_g00008.1, Sme2.5_00550.1_g00006.1, Sme2.5_02180.1_g00001.1, Sme2.5_00618.1_g00007.1, Sme2.5_08991.1_g00003.1, Sme2.5_02514.1_g00006.1, Sme2.5_05005.1_g00007.1, Sme2.5_00158.1_g00008.1, Sme2.5_02365.1_g00002.1, Sme2.5_04194.1_g00007.1, Sme2.5_03165.1_g00005.1, Sme2.5_01007.1_g00005.1, Sme2.5_02174.1_g00009.1, Sme2.5_00907.1_g00015.1, Sme2.5_16843.1_g00001.1, Sme2.5_02013.1_g00009.1, Sme2.5_02791.1_g00001.1, Sme2.5_00245.1_g00028.1, Sme2.5_07338.1_g00004.1, Sme2.5_08029.1_g00004.1, Sme2.5_04043.1_g00007.1, Sme2.5_00782.1_g00004.1,
Sme2.5_12596.1_g00001.1, Sme2.5_05607.1_g00005.1, Sme2.5_03858.1_g00001.1, Sme2.5_08577.1_g00001.1, Sme2.5_00536.1_g00010.1, Sme2.5_00646.1_g00013.1, Sme2.5_01799.1_g00007.1, Sme2.5_05247.1_g00007.1, Sme2.5_04969.1_g00003.1, Sme2.5_19384.1_g00001.1, Sme2.5_02885.1_g00004.1, Sme2.5_13996.1_g00003.1, Sme2.5_01467.1_g00007.1, Sme2.5_23707.1_g00001.1, Sme2.5_08733.1_g00002.1, Sme2.5_00635.1_g00006.1, Sme2.5_02709.1_g00012.1, Sme2.5_07258.1_g00003.1, Sme2.5_00492.1_g00007.1, Sme2.5_15652.1_g00001.1, Sme2.5_15952.1_g00002.1, Sme2.5_09433.1_g00001.1, Sme2.5_16863.1_g00002.1, Sme2.5_04251.1_g00012.1, Sme2.5_00036.1_g00010.1,
Sme2.5_14613.1_g00001.1, Sme2.5_00859.1_g00016.1, Sme2.5_00735.1_g00022.1, Sme2.5_09129.1_g00002.1, Sme2.5_05158.1_g00001.1, Sme2.5_00339.1_g00015.1, Sme2.5_03291.1_g00005.1, Sme2.5_06413.1_g00003.1, Sme2.5_01202.1_g00005.1, Sme2.5_01654.1_g00005.1, Sme2.5_00992.1_g00007.1, Sme2.5_28416.1_g00001.1, Sme2.5_01423.1_g00009.1, Sme2.5_00806.1_g00012.1, Sme2.5_12219.1_g00002.1, Sme2.5_03593.1_g00002.1, Sme2.5_06091.1_g00004.1, Sme2.5_10118.1_g00001.1, Sme2.5_01486.1_g00007.1, Sme2.5_06626.1_g00002.1, Sme2.5_03354.1_g00006.1, Sme2.5_01123.1_g00001.1, Sme2.5_10114.1_g00002.1, Sme2.5_00266.1_g00012.1, Sme2.5_03269.1_g00003.1,
Sme2.5_03541.1_g00003.1, Sme2.5_07100.1_g00003.1, Sme2.5_02808.1_g00003.1, Sme2.5_23449.1_g00001.1, Sme2.5_12126.1_g00003.1, Sme2.5_00919.1_g00007.1, Sme2.5_10541.1_g00003.1, Sme2.5_02715.1_g00006.1, Sme2.5_03691.1_g00008.1, Sme2.5_11414.1_g00001.1, Sme2.5_06429.1_g00002.1, Sme2.5_01239.1_g00010.1, Sme2.5_00531.1_g00003.1, Sme2.5_01285.1_g00016.1, Sme2.5_00968.1_g00003.1, Sme2.5_05692.1_g00004.1, Sme2.5_01662.1_g00003.1, Sme2.5_01633.1_g00010.1, Sme2.5_02309.1_g00003.1, Sme2.5_00600.1_g00018.1, Sme2.5_05332.1_g00007.1, Sme2.5_23088.1_g00001.1, Sme2.5_07592.1_g00004.1, Sme2.5_00332.1_g00007.1, Sme2.5_01206.1_g00009.1,
Sme2.5_17616.1_g00001.1, Sme2.5_01575.1_g00003.1, Sme2.5_02527.1_g00003.1, Sme2.5_12676.1_g00001.1, Sme2.5_02883.1_g00005.1, Sme2.5_08964.1_g00004.1, Sme2.5_11255.1_g00001.1, Sme2.5_01007.1_g00012.1, Sme2.5_08993.1_g00008.1, Sme2.5_04079.1_g00001.1, Sme2.5_02324.1_g00002.1, Sme2.5_07038.1_g00007.1, Sme2.5_00995.1_g00001.1, Sme2.5_06275.1_g00002.1, Sme2.5_02567.1_g00006.1, Sme2.5_06495.1_g00001.1, Sme2.5_05881.1_g00005.1, Sme2.5_01082.1_g00003.1, Sme2.5_00895.1_g00009.1, Sme2.5_10189.1_g00004.1, Sme2.5_04470.1_g00003.1, Sme2.5_04245.1_g00001.1, Sme2.5_00104.1_g00002.1, Sme2.5_11489.1_g00001.1, Sme2.5_01750.1_g00002.1,
Sme2.5_01547.1_g00012.1, Sme2.5_00549.1_g00009.1, Sme2.5_00468.1_g00009.1, Sme2.5_14995.1_g00001.1, Sme2.5_01699.1_g00002.1, Sme2.5_04425.1_g00002.1, Sme2.5_03700.1_g00008.1, Sme2.5_00298.1_g00013.1, Sme2.5_03746.1_g00006.1, Sme2.5_00652.1_g00005.1, Sme2.5_06301.1_g00004.1, Sme2.5_09429.1_g00003.1, Sme2.5_08158.1_g00002.1, Sme2.5_06417.1_g00009.1, Sme2.5_00157.1_g00015.1, Sme2.5_01405.1_g00006.1, Sme2.5_14014.1_g00001.1, Sme2.5_00544.1_g00010.1, Sme2.5_05277.1_g00003.1, Sme2.5_08654.1_g00001.1, Sme2.5_01056.1_g00010.1, Sme2.5_04881.1_g00004.1, Sme2.5_17415.1_g00001.1, Sme2.5_01219.1_g00016.1, Sme2.5_11862.1_g00001.1,
Sme2.5_02434.1_g00005.1, Sme2.5_03242.1_g00011.1, Sme2.5_05598.1_g00003.1, Sme2.5_05504.1_g00001.1, Sme2.5_11609.1_g00002.1, Sme2.5_02151.1_g00006.1
